A KEGG organism pathway
Organism: Neisseria flavescens (Prokaryotes > Bacteria > Betaproteobacteria > Neisseria)
Projected from a reference pathway through KEGG orthologs, so not all of it need apply to this organism.

Reaction sequence 1
1) L-Glutamate => gamma-L-Glutamyl-L-cysteine. ATP + L-Glutamate + L-Cysteine <=> ADP + Orthophosphate + gamma-L-Glutamyl-L-cysteine (R00894, EC 6.3.2.2). Catalysed by glutamate---cysteine ligase: gshA (FAH67_03775).
2) gamma-L-Glutamyl-L-cysteine => Glutathione. ATP + gamma-L-Glutamyl-L-cysteine + Glycine <=> ADP + Orthophosphate + Glutathione (R00497, EC 6.3.2.3). Catalysed by glutathione synthase: gshB (FAH67_01790).

Further reactions
Glutathione => Cys-Gly + L-Glutamate. Glutathione + H2O <=> Cys-Gly + L-Glutamate (R00494, EC 3.4.19.13). Catalysed by gamma-glutamyltranspeptidase / glutathione hydrolase: ggt (FAH67_09485).
Cys-Gly => Glycine + L-Cysteine. Cys-Gly + H2O <=> L-Cysteine + Glycine (R00899, EC 3.4.11.1, 3.4.11.2). Catalysed by leucyl aminopeptidase: FAH67_01055; aminopeptidase N: pepN (FAH67_00510).
Glutathione + L-Amino acid => (5-L-Glutamyl)-L-amino acid + Cys-Gly. Glutathione + L-Amino acid <=> Cys-Gly + (5-L-Glutamyl)-L-amino acid (R01262, EC 2.3.2.2). Catalysed by gamma-glutamyltranspeptidase / glutathione hydrolase: ggt.
RX + Glutathione => R-S-Glutathione. RX + Glutathione <=> Halide + R-S-Glutathione (R03522, EC 2.5.1.18). Catalysed by glutathione S-transferase: FAH67_08285.
R-S-Glutathione => R-S-Cysteinylglycine + L-Glutamate. R-S-Glutathione + H2O <=> R-S-Cysteinylglycine + L-Glutamate (R03916, EC 2.3.2.2). Catalysed by gamma-glutamyltranspeptidase / glutathione hydrolase: ggt.
R-S-Cysteinylglycine => S-Substituted L-cysteine + Glycine. R-S-Cysteinylglycine + H2O <=> S-Substituted L-cysteine + Glycine (R04951, EC 3.4.11.1, 3.4.11.2). Catalysed by leucyl aminopeptidase: FAH67_01055; aminopeptidase N: pepN.
Glutathione => Glutathione disulfide. 2 Glutathione + ROOH <=> Glutathione disulfide + H2O + ROH (R12578, EC 1.11.1.27). Catalysed by glutathione-dependent peroxiredoxin: FAH67_05440.
NADP+ => NADPH. Isocitrate + NADP+ <=> 2-Oxoglutarate + CO2 + NADPH + H+ (R00267, EC 1.1.1.42). Catalysed by isocitrate dehydrogenase: FAH67_05755.
NADP+ => NADPH. 6-Phospho-D-gluconate + NADP+ <=> D-Ribulose 5-phosphate + CO2 + NADPH + H+ (R01528, EC 1.1.1.44). Catalysed by 6-phosphogluconate dehydrogenase: gnd (FAH67_09490).
NADP+ => NADPH. beta-D-Glucose 6-phosphate + NADP+ <=> D-Glucono-1,5-lactone 6-phosphate + NADPH + H+ (R02736, EC 1.1.1.363, 1.1.1.49). Catalysed by glucose-6-phosphate 1-dehydrogenase: zwf (FAH67_01335).
Putrescine => Spermidine. S-Adenosylmethioninamine + Putrescine <=> 5'-Methylthioadenosine + Spermidine (R01920, EC 2.5.1.16). Catalysed by spermidine synthase: FAH67_05315, FAH67_02040.
Cadaverine => Aminopropylcadaverine. S-Adenosylmethioninamine + Cadaverine <=> 5'-Methylthioadenosine + Aminopropylcadaverine (R08359, EC 2.5.1.16). Catalysed by spermidine synthase: FAH67_05315, FAH67_02040.

Name of this pathway: Glutathione metabolism - Neisseria flavescens
KEGG pathway nfv00480
Class: Metabolism > Metabolism of other amino acids

Modules complete in this genome
Glutathione biosynthesis, glutamate => glutathione (M00118)
